LPS core biosynthesis in Legionella londiniensis

Class: Bacterial outer membrane biogenesis. Proteins placed by automatic annotation (unreviewed entries).

Member: lipid IVA 3-deoxy-D-manno-octulosonic acid transferase (EC 2.4.99.12). Genes: Llon_0081 (A0A0W0VSQ3)
  lipid IVA (E. coli) + CMP-3-deoxy-beta-D-manno-octulosonate = alpha-Kdo-(2->6)-lipid IVA (E. coli) + CMP + H(+) [RHEA:28066]
